Glycine, serine, alanine, and threonine metabolism in Aureimonas jatrophae L7 484 KACC 16230 DSM 25025
Subsystem of EMBL GEMs Aureimonas jatrophae L7 484 KACC 16230 DSM 25025, a genome-scale metabolic model of Aureimonas jatrophae L7 484 KACC 16230 DSM 25025. It holds 3 reactions and 3 genes.
The model file names no subsystems; reactions are grouped by the subsystem or pathway that their identifiers have in BiGG, VMH, KEGG or MetaCyc, so a group may be only a fragment of its pathway.

- L-Homoserine + NAD+ <=> L-Aspartate 4-semialdehyde + H+ + NADH in the cytosol. HSDx (EC 1.1.1.3), encoded by WP_090674664.1.
- L-Allo-threonine => Acetaldehyde + Glycine in the cytosol. L-allo-Threonine Aldolase (EC 4.1.2.5), encoded by WP_090672717.1 or WP_090673690.1.
- L-Threonine => Acetaldehyde + Glycine in the cytosol. Threonine aldolase (EC 4.1.2.5), encoded by WP_090672717.1 or WP_090673690.1.

Genes: WP_090674664.1, WP_090672717.1, WP_090673690.1